Regulon: MDP0000314765 targets (part 1 of 10)
Species: Malus domestica
Database: PlantRegMap
Method: promoter scan with the factor's binding motif, no further support

Genes with the motif in their promoter (20629):
MDP0000125428 MDP0000732061 MDP0000338242 MDP0000305971 MDP0000399190 MDP0000169102 MDP0000920400 MDP0000146786 MDP0000311776 MDP0000780687 MDP0000123181 MDP0000845959 MDP0000287465 MDP0000577142 MDP0000220009 MDP0000152561 MDP0000768821 MDP0000309058 MDP0000140663 MDP0000253499 MDP0000149101 MDP0000122079 MDP0000195108 MDP0000874667 MDP0000800338
MDP0000545894 MDP0000291070 MDP0000823781 MDP0000126225 MDP0000216660 MDP0000305834 MDP0000147124 MDP0000189281 MDP0000241196 MDP0000282776 MDP0000272624 MDP0000672638 MDP0000158584 MDP0000119551 MDP0000251758 MDP0000192349 MDP0000221643 MDP0000468918 MDP0000242927 MDP0000908110 MDP0000275000 MDP0000731356 MDP0000271826 MDP0000580186 MDP0000935671
MDP0000163230 MDP0000241751 MDP0000312930 MDP0000951954 MDP0000232264 MDP0000368279 MDP0000195764 MDP0000296491 MDP0000175142 MDP0000221063 MDP0000220571 MDP0000228456 MDP0000310472 MDP0000314259 MDP0000822344 MDP0000167046 MDP0000753840 MDP0000858615 MDP0000367458 MDP0000306054 MDP0000158780 MDP0000285285 MDP0000799347 MDP0000144555 MDP0000503672
MDP0000289784 MDP0000721748 MDP0000283265 MDP0000265131 MDP0000795432 MDP0000302506 MDP0000224698 MDP0000514448 MDP0000516696 MDP0000782341 MDP0000328790 MDP0000281609 MDP0000211390 MDP0000851342 MDP0000256835 MDP0000189635 MDP0000617396 MDP0000204575 MDP0000138865 MDP0000030063 MDP0000327940 MDP0000336126 MDP0000130014 MDP0000289448 MDP0000598523
MDP0000247652 MDP0000538720 MDP0000300916 MDP0000203666 MDP0000567268 MDP0000437894 MDP0000926492 MDP0000643216 MDP0000381552 MDP0000247157 MDP0000357865 MDP0000239824 MDP0000863027 MDP0000631197 MDP0000327313 MDP0000922701 MDP0000798662 MDP0000149657 MDP0000243325 MDP0000280463 MDP0000230768 MDP0000227168 MDP0000271744 MDP0000497565 MDP0000178660
MDP0000223338 MDP0000274148 MDP0000638612 MDP0000202550 MDP0000584350 MDP0000408978 MDP0000174095 MDP0000279568 MDP0000167950 MDP0000180195 MDP0000658191 MDP0000947031 MDP0000322260 MDP0000849985 MDP0000332480 MDP0000241365 MDP0000229159 MDP0000294628 MDP0000743997 MDP0000185430 MDP0000187103 MDP0000366551 MDP0000303270 MDP0000265100 MDP0000951134
MDP0000244386 MDP0000262720 MDP0000266274 MDP0000148271 MDP0000167676 MDP0000258999 MDP0000125748 MDP0000737209 MDP0000281270 MDP0000146396 MDP0000254958 MDP0000263756 MDP0000165972 MDP0000254266 MDP0000264959 MDP0000263883 MDP0000123888 MDP0000302859 MDP0000178104 MDP0000318266 MDP0000699853 MDP0000210334 MDP0000793733 MDP0000356275 MDP0000184562
MDP0000240613 MDP0000189961 MDP0000119703 MDP0000153276 MDP0000267886 MDP0000179406 MDP0000163468 MDP0000220037 MDP0000888328 MDP0000637194 MDP0000349724 MDP0000566365 MDP0000858358 MDP0000282760 MDP0000274009 MDP0000164975 MDP0000784909 MDP0000911085 MDP0000921016 MDP0000223193 MDP0000320087 MDP0000314443 MDP0000298245 MDP0000262955 MDP0000354759
MDP0000487911 MDP0000300456 MDP0000216688 MDP0000186019 MDP0000688900 MDP0000190724 MDP0000129193 MDP0000244084 MDP0000306185 MDP0000276205 MDP0000302221 MDP0000305478 MDP0000334368 MDP0000238953 MDP0000244173 MDP0000305853 MDP0000223366 MDP0000313590 MDP0000245735 MDP0000172651 MDP0000343239 MDP0000236614 MDP0000357409 MDP0000238667 MDP0000213184
MDP0000124699 MDP0000636503 MDP0000283418 MDP0000044099 MDP0000217184 MDP0000261082 MDP0000242903 MDP0000339212 MDP0000264371 MDP0000179477 MDP0000268101 MDP0000242986 MDP0000284529 MDP0000917037 MDP0000147931 MDP0000284856 MDP0000787172 MDP0000330297 MDP0000252318 MDP0000288393 MDP0000276120 MDP0000215106 MDP0000452677 MDP0000239107 MDP0000919183
MDP0000808066 MDP0000641838 MDP0000201937 MDP0000221919 MDP0000184509 MDP0000776183 MDP0000676131 MDP0000212091 MDP0000907313 MDP0000171994 MDP0000202835 MDP0000312212 MDP0000902434 MDP0000124555 MDP0000253623 MDP0000139912 MDP0000169888 MDP0000127596 MDP0000145511 MDP0000123060 MDP0000236601 MDP0000290997 MDP0000305280 MDP0000164914 MDP0000199789
MDP0000201595 MDP0000881537 MDP0000179253 MDP0000494995 MDP0000232042 MDP0000185732 MDP0000217792 MDP0000861320 MDP0000197456 MDP0000190965 MDP0000124654 MDP0000261748 MDP0000167868 MDP0000642537 MDP0000174825 MDP0000295825 MDP0000180317 MDP0000206187 MDP0000123573 MDP0000279456 MDP0000148777 MDP0000576268 MDP0000129412 MDP0000803873 MDP0000274272
MDP0000250917 MDP0000255423 MDP0000211724 MDP0000293722 MDP0000130123 MDP0000862557 MDP0000451696 MDP0000628052 MDP0000188067 MDP0000295270 MDP0000250562 MDP0000341118 MDP0000308084 MDP0000911104 MDP0000840014 MDP0000193822 MDP0000253616 MDP0000320497 MDP0000744725 MDP0000228138 MDP0000187636 MDP0000191307 MDP0000587292 MDP0000214797 MDP0000245215
MDP0000291422 MDP0000125466 MDP0000238996 MDP0000195929 MDP0000710481 MDP0000344643 MDP0000249521 MDP0000178636 MDP0000332474 MDP0000183297 MDP0000237272 MDP0000462149 MDP0000405669 MDP0000242420 MDP0000133911 MDP0000931878 MDP0000131288 MDP0000896593 MDP0000155577 MDP0000356821 MDP0000148638 MDP0000263268 MDP0000252634 MDP0000870778 MDP0000197069
MDP0000308515 MDP0000806021 MDP0000773415 MDP0000189746 MDP0000260192 MDP0000233681 MDP0000792433 MDP0000155846 MDP0000231821 MDP0000844719 MDP0000163811 MDP0000386314 MDP0000291481 MDP0000336275 MDP0000175581 MDP0000314207 MDP0000304174 MDP0000182015 MDP0000294180 MDP0000251187 MDP0000873258 MDP0000863026 MDP0000464712 MDP0000250856 MDP0000262573
MDP0000274859 MDP0000395397 MDP0000185169 MDP0000185797 MDP0000321309 MDP0000385622 MDP0000157007 MDP0000308517 MDP0000269977 MDP0000217964 MDP0000033325 MDP0000205760 MDP0000893044 MDP0000227588 MDP0000207984 MDP0000927934 MDP0000237883 MDP0000139736 MDP0000419013 MDP0000570147 MDP0000222136 MDP0000308606 MDP0000450173 MDP0000166886 MDP0000152387
MDP0000313472 MDP0000153581 MDP0000172579 MDP0000264950 MDP0000251490 MDP0000680858 MDP0000241681 MDP0000248355 MDP0000294262 MDP0000650021 MDP0000231993 MDP0000842137 MDP0000134273 MDP0000172547 MDP0000260670 MDP0000357743 MDP0000204371 MDP0000236092 MDP0000294097 MDP0000843352 MDP0000154584 MDP0000222434 MDP0000789039 MDP0000126929 MDP0000269193
MDP0000307854 MDP0000142740 MDP0000269247 MDP0000319317 MDP0000204929 MDP0000313179 MDP0000174749 MDP0000135280 MDP0000181135 MDP0000136699 MDP0000259633 MDP0000668137 MDP0000339696 MDP0000581832 MDP0000137293 MDP0000176241 MDP0000452378 MDP0000332074 MDP0000172556 MDP0000533069 MDP0000835304 MDP0000282836 MDP0000291863 MDP0000286298 MDP0000155705
MDP0000878605 MDP0000179043 MDP0000227657 MDP0000128056 MDP0000792725 MDP0000215328 MDP0000311132 MDP0000247039 MDP0000287264 MDP0000571038 MDP0000383866 MDP0000422586 MDP0000867143 MDP0000123078 MDP0000939266 MDP0000812195 MDP0000306215 MDP0000130686 MDP0000257717 MDP0000213946 MDP0000729154 MDP0000123808 MDP0000285733 MDP0000379106 MDP0000224741
MDP0000368920 MDP0000343715 MDP0000629143 MDP0000253438 MDP0000780079 MDP0000135568 MDP0000567298 MDP0000803520 MDP0000852747 MDP0000305677 MDP0000163886 MDP0000125741 MDP0000162169 MDP0000385781 MDP0000277073 MDP0000133276 MDP0000166283 MDP0000530792 MDP0000300491 MDP0000186887 MDP0000136429 MDP0000281004 MDP0000211194 MDP0000212313 MDP0000240463
MDP0000162514 MDP0000224949 MDP0000355239 MDP0000264034 MDP0000232020 MDP0000247494 MDP0000488361 MDP0000265581 MDP0000322183 MDP0000253900 MDP0000602346 MDP0000821909 MDP0000177441 MDP0000219027 MDP0000183588 MDP0000166089 MDP0000318576 MDP0000189396 MDP0000159270 MDP0000004565 MDP0000310767 MDP0000257958 MDP0000295777 MDP0000494947 MDP0000190071
MDP0000738610 MDP0000286750 MDP0000144084 MDP0000897242 MDP0000126338 MDP0000934360 MDP0000489044 MDP0000238381 MDP0000127988 MDP0000700223 MDP0000694848 MDP0000276045 MDP0000240860 MDP0000158047 MDP0000231994 MDP0000568126 MDP0000302279 MDP0000753750 MDP0000223568 MDP0000211991 MDP0000275635 MDP0000233401 MDP0000310598 MDP0000212363 MDP0000222924
MDP0000169119 MDP0000164846 MDP0000259626 MDP0000765711 MDP0000171728 MDP0000191614 MDP0000164683 MDP0000147940 MDP0000189425 MDP0000304358 MDP0000132751 MDP0000923102 MDP0000222279 MDP0000542713 MDP0000283548 MDP0000260519 MDP0000318256 MDP0000209483 MDP0000255505 MDP0000530525 MDP0000321664 MDP0000595696 MDP0000130932 MDP0000318526 MDP0000288858
MDP0000213166 MDP0000197068 MDP0000191989 MDP0000273940 MDP0000228398 MDP0000674377 MDP0000169208 MDP0000821124 MDP0000181297 MDP0000154493 MDP0000321771 MDP0000835643 MDP0000256999 MDP0000641167 MDP0000306081 MDP0000232713 MDP0000261034 MDP0000307989 MDP0000322282 MDP0000244238 MDP0000351976 MDP0000003459 MDP0000216933 MDP0000233983 MDP0000237394
MDP0000223216 MDP0000878079 MDP0000154613 MDP0000167993 MDP0000263282 MDP0000659454 MDP0000289018 MDP0000584747 MDP0000211616 MDP0000213785 MDP0000237690 MDP0000529471 MDP0000723923 MDP0000139428 MDP0000442083 MDP0000157404 MDP0000147906 MDP0000283197 MDP0000354232 MDP0000364275 MDP0000562627 MDP0000176436 MDP0000583857 MDP0000252903 MDP0000234929
MDP0000339918 MDP0000211955 MDP0000334585 MDP0000691261 MDP0000189801 MDP0000257129 MDP0000404429 MDP0000553264 MDP0000222196 MDP0000348647 MDP0000245421 MDP0000293559 MDP0000214139 MDP0000411403 MDP0000797124 MDP0000147298 MDP0000274033 MDP0000132557 MDP0000241462 MDP0000257321 MDP0000150260 MDP0000565184 MDP0000399495 MDP0000086517 MDP0000258483
MDP0000823488 MDP0000130816 MDP0000660154 MDP0000830325 MDP0000386613 MDP0000260497 MDP0000296958 MDP0000269690 MDP0000700880 MDP0000600003 MDP0000184633 MDP0000250454 MDP0000401034 MDP0000256917 MDP0000451350 MDP0000165382 MDP0000299496 MDP0000274576 MDP0000243215 MDP0000398502 MDP0000337560 MDP0000136698 MDP0000240192 MDP0000188199 MDP0000265366
MDP0000132050 MDP0000209592 MDP0000121448 MDP0000674735 MDP0000295660 MDP0000198012 MDP0000144307 MDP0000538536 MDP0000166025 MDP0000139048 MDP0000243738 MDP0000130118 MDP0000268525 MDP0000197497 MDP0000293180 MDP0000703981 MDP0000765932 MDP0000782251 MDP0000156362 MDP0000676744 MDP0000763924 MDP0000251454 MDP0000197677 MDP0000515865 MDP0000322094
MDP0000329095 MDP0000174627 MDP0000762227 MDP0000189391 MDP0000255748 MDP0000559798 MDP0000432351 MDP0000311115 MDP0000231207 MDP0000207838 MDP0000316648 MDP0000319920 MDP0000332125 MDP0000122376 MDP0000266029 MDP0000320322 MDP0000118826 MDP0000565402 MDP0000291300 MDP0000375826 MDP0000283355 MDP0000295562 MDP0000192151 MDP0000574636 MDP0000359178
MDP0000243237 MDP0000543080 MDP0000854166 MDP0000231505 MDP0000226716 MDP0000200973 MDP0000346284 MDP0000188710 MDP0000222043 MDP0000148389 MDP0000668260 MDP0000144016 MDP0000646871 MDP0000279107 MDP0000320809 MDP0000321945 MDP0000191503 MDP0000218367 MDP0000448881 MDP0000142541 MDP0000346650 MDP0000499187 MDP0000282334 MDP0000774202 MDP0000244150
MDP0000132342 MDP0000516216 MDP0000497686 MDP0000354561 MDP0000163314 MDP0000723614 MDP0000155925 MDP0000171753 MDP0000319994 MDP0000297237 MDP0000704644 MDP0000507956 MDP0000339781 MDP0000231787 MDP0000290546 MDP0000430391 MDP0000275463 MDP0000691324 MDP0000247171 MDP0000201582 MDP0000123602 MDP0000198447 MDP0000364887 MDP0000318443 MDP0000128715
MDP0000489706 MDP0000218244 MDP0000404246 MDP0000744832 MDP0000685279 MDP0000308498 MDP0000737128 MDP0000301881 MDP0000295920 MDP0000257509 MDP0000277149 MDP0000550900 MDP0000688613 MDP0000207267 MDP0000275724 MDP0000145196 MDP0000313525 MDP0000457027 MDP0000292496 MDP0000173425 MDP0000131104 MDP0000526864 MDP0000233860 MDP0000341028 MDP0000509367
MDP0000221751 MDP0000121628 MDP0000700245 MDP0000278931 MDP0000127634 MDP0000201131 MDP0000441190 MDP0000163918 MDP0000777060 MDP0000143379 MDP0000197025 MDP0000322548 MDP0000188567 MDP0000319369 MDP0000165273 MDP0000290961 MDP0000336088 MDP0000209426 MDP0000497473 MDP0000136373 MDP0000197740 MDP0000207370 MDP0000354796 MDP0000672927 MDP0000251787
MDP0000138792 MDP0000206455 MDP0000146055 MDP0000430942 MDP0000205735 MDP0000354730 MDP0000119427 MDP0000405831 MDP0000162816 MDP0000874252 MDP0000172063 MDP0000252045 MDP0000156392 MDP0000134211 MDP0000304480 MDP0000617758 MDP0000203683 MDP0000560198 MDP0000179536 MDP0000210510 MDP0000313369 MDP0000930655 MDP0000270745 MDP0000831505 MDP0000895659
MDP0000152308 MDP0000155066 MDP0000893481 MDP0000131671 MDP0000293295 MDP0000734274 MDP0000226363 MDP0000833488 MDP0000627305 MDP0000204153 MDP0000215942 MDP0000864594 MDP0000121583 MDP0000290099 MDP0000249602 MDP0000293182 MDP0000217096 MDP0000203071 MDP0000307387 MDP0000369242 MDP0000400679 MDP0000282209 MDP0000283675 MDP0000171953 MDP0000229370
MDP0000941955 MDP0000564318 MDP0000301800 MDP0000865717 MDP0000312266 MDP0000244867 MDP0000297993 MDP0000183109 MDP0000312505 MDP0000322572 MDP0000174910 MDP0000188009 MDP0000120536 MDP0000418690 MDP0000297656 MDP0000483449 MDP0000745680 MDP0000176147 MDP0000373890 MDP0000834242 MDP0000256998 MDP0000273029 MDP0000247815 MDP0000749824 MDP0000213380
MDP0000241650 MDP0000126331 MDP0000210980 MDP0000846375 MDP0000308573 MDP0000330957 MDP0000695512 MDP0000296197 MDP0000179291 MDP0000285334 MDP0000523619 MDP0000204706 MDP0000889414 MDP0000277982 MDP0000353281 MDP0000174791 MDP0000223397 MDP0000177297 MDP0000559039 MDP0000930760 MDP0000171580 MDP0000183678 MDP0000436752 MDP0000536119 MDP0000206932
MDP0000947222 MDP0000196040 MDP0000637839 MDP0000239122 MDP0000517955 MDP0000224808 MDP0000807011 MDP0000299522 MDP0000166406 MDP0000119843 MDP0000331365 MDP0000463867 MDP0000319415 MDP0000294395 MDP0000532592 MDP0000319627 MDP0000189375 MDP0000120038 MDP0000134646 MDP0000130860 MDP0000314954 MDP0000231796 MDP0000620276 MDP0000304106 MDP0000945518
MDP0000923690 MDP0000200256 MDP0000176461 MDP0000186353 MDP0000195702 MDP0000588667 MDP0000172476 MDP0000311892 MDP0000199305 MDP0000296641 MDP0000178415 MDP0000933110 MDP0000314910 MDP0000490846 MDP0000127542 MDP0000269857 MDP0000130479 MDP0000680042 MDP0000197199 MDP0000142403 MDP0000136274 MDP0000848416 MDP0000557646 MDP0000941113 MDP0000251956
MDP0000242488 MDP0000344293 MDP0000203958 MDP0000237435 MDP0000142107 MDP0000788154 MDP0000203143 MDP0000300379 MDP0000256052 MDP0000303317 MDP0000120921 MDP0000231797 MDP0000349063 MDP0000839887 MDP0000214691 MDP0000231084 MDP0000694809 MDP0000716700 MDP0000336096 MDP0000233907 MDP0000895750 MDP0000294744 MDP0000905316 MDP0000158124 MDP0000138296
MDP0000224635 MDP0000569149 MDP0000195538 MDP0000309946 MDP0000170410 MDP0000190055 MDP0000304352 MDP0000455689 MDP0000312021 MDP0000863494 MDP0000035240 MDP0000743449 MDP0000127773 MDP0000279826 MDP0000168932 MDP0000707302 MDP0000342169 MDP0000264408 MDP0000326020 MDP0000181878 MDP0000172233 MDP0000694009 MDP0000136933 MDP0000191386 MDP0000290618
MDP0000158475 MDP0000203835 MDP0000236768 MDP0000155965 MDP0000542904 MDP0000177104 MDP0000137574 MDP0000215630 MDP0000372632 MDP0000727700 MDP0000380299 MDP0000237733 MDP0000525977 MDP0000153157 MDP0000149936 MDP0000605482 MDP0000241185 MDP0000119793 MDP0000174090 MDP0000405181 MDP0000561662 MDP0000477220 MDP0000159344 MDP0000600336 MDP0000133254
MDP0000507639 MDP0000310826 MDP0000282150 MDP0000180655 MDP0000254412 MDP0000571121 MDP0000259786 MDP0000248838 MDP0000132167 MDP0000208105 MDP0000204347 MDP0000172418 MDP0000812982 MDP0000320163 MDP0000232543 MDP0000312439 MDP0000251632 MDP0000320547 MDP0000339319 MDP0000170360 MDP0000251551 MDP0000395652 MDP0000232630 MDP0000077460 MDP0000390645
MDP0000553278 MDP0000564427 MDP0000183178 MDP0000169071 MDP0000264230 MDP0000717013 MDP0000138914 MDP0000220986 MDP0000370413 MDP0000229527 MDP0000837564 MDP0000184610 MDP0000204127 MDP0000226678 MDP0000841134 MDP0000319681 MDP0000844514 MDP0000891068 MDP0000135375 MDP0000439832 MDP0000308279 MDP0000236656 MDP0000172225 MDP0000878470 MDP0000244133
MDP0000147049 MDP0000334397 MDP0000309681 MDP0000525093 MDP0000122315 MDP0000181729 MDP0000324175 MDP0000236978 MDP0000352686 MDP0000149218 MDP0000288520 MDP0000201300 MDP0000303573 MDP0000584042 MDP0000176579 MDP0000119699 MDP0000288576 MDP0000138232 MDP0000848218 MDP0000060858 MDP0000410116 MDP0000245289 MDP0000125368 MDP0000155334 MDP0000317400
MDP0000630281 MDP0000296180 MDP0000585959 MDP0000293580 MDP0000187429 MDP0000352751 MDP0000264369 MDP0000907752 MDP0000180222 MDP0000280945 MDP0000180563 MDP0000187717 MDP0000131803 MDP0000307705 MDP0000256276 MDP0000729750 MDP0000297903 MDP0000125401 MDP0000306905 MDP0000310638 MDP0000202258 MDP0000236134 MDP0000124583 MDP0000728083 MDP0000201988
MDP0000144617 MDP0000184687 MDP0000208201 MDP0000140444 MDP0000782890 MDP0000307117 MDP0000316801 MDP0000834768 MDP0000344829 MDP0000886876 MDP0000217521 MDP0000384806 MDP0000946278 MDP0000489011 MDP0000344898 MDP0000300035 MDP0000290990 MDP0000351117 MDP0000431628 MDP0000186860 MDP0000391355 MDP0000294132 MDP0000207413 MDP0000298913 MDP0000246288
MDP0000760912 MDP0000677791 MDP0000143659 MDP0000818047 MDP0000528470 MDP0000279522 MDP0000123274 MDP0000263089 MDP0000293344 MDP0000324919 MDP0000251606 MDP0000290071 MDP0000237834 MDP0000189503 MDP0000212412 MDP0000151311 MDP0000163479 MDP0000026750 MDP0000709066 MDP0000342813 MDP0000949486 MDP0000223170 MDP0000410579 MDP0000291574 MDP0000281141
MDP0000175680 MDP0000378412 MDP0000791555 MDP0000782742 MDP0000163663 MDP0000265756 MDP0000436155 MDP0000132034 MDP0000319265 MDP0000220167 MDP0000219284 MDP0000711254 MDP0000170531 MDP0000219632 MDP0000121624 MDP0000308717 MDP0000270526 MDP0000241559 MDP0000203178 MDP0000295790 MDP0000271667 MDP0000144694 MDP0000261230 MDP0000152400 MDP0000273540
MDP0000195381 MDP0000204495 MDP0000513048 MDP0000237604 MDP0000367745 MDP0000334722 MDP0000313123 MDP0000730072 MDP0000478243 MDP0000147916 MDP0000231687 MDP0000686192 MDP0000146464 MDP0000802924 MDP0000144561 MDP0000201462 MDP0000456290 MDP0000144320 MDP0000205935 MDP0000185635 MDP0000584979 MDP0000132843 MDP0000305960 MDP0000253325 MDP0000063674
MDP0000180915 MDP0000243391 MDP0000608081 MDP0000216342 MDP0000289351 MDP0000223154 MDP0000157918 MDP0000612864 MDP0000283739 MDP0000195055 MDP0000297112 MDP0000121474 MDP0000489608 MDP0000311587 MDP0000203090 MDP0000311406 MDP0000225485 MDP0000264448 MDP0000133880 MDP0000167276 MDP0000276202 MDP0000298511 MDP0000337136 MDP0000259307 MDP0000183725
MDP0000228800 MDP0000262301 MDP0000176870 MDP0000291152 MDP0000224380 MDP0000310247 MDP0000601974 MDP0000254943 MDP0000285242 MDP0000126820 MDP0000259922 MDP0000261563 MDP0000907489 MDP0000150418 MDP0000306669 MDP0000326823 MDP0000276431 MDP0000715817 MDP0000184651 MDP0000320584 MDP0000130529 MDP0000215444 MDP0000154864 MDP0000852334 MDP0000280252
MDP0000207761 MDP0000738871 MDP0000181768 MDP0000175028 MDP0000149676 MDP0000263472 MDP0000282143 MDP0000121920 MDP0000550224 MDP0000878449 MDP0000306278 MDP0000180388 MDP0000319708 MDP0000310376 MDP0000151294 MDP0000148840 MDP0000807889 MDP0000307313 MDP0000238419 MDP0000893273 MDP0000133817 MDP0000281526 MDP0000289703 MDP0000140249 MDP0000205889
MDP0000307795 MDP0000295783 MDP0000908041 MDP0000272058 MDP0000180226 MDP0000464121 MDP0000298670 MDP0000665070 MDP0000221545 MDP0000184060 MDP0000312602 MDP0000086296 MDP0000229856 MDP0000259013 MDP0000485718 MDP0000207731 MDP0000241057 MDP0000937158 MDP0000121675 MDP0000829029 MDP0000121916 MDP0000842796 MDP0000301666 MDP0000161050 MDP0000644979
MDP0000176796 MDP0000223875 MDP0000823144 MDP0000269856 MDP0000197045 MDP0000150985 MDP0000178038 MDP0000165290 MDP0000944177 MDP0000207437 MDP0000224218 MDP0000136489 MDP0000703990 MDP0000347761 MDP0000212234 MDP0000209135 MDP0000319656 MDP0000515187 MDP0000537164 MDP0000563232 MDP0000301580 MDP0000827719 MDP0000274556 MDP0000318621 MDP0000176867
MDP0000216295 MDP0000249484 MDP0000186921 MDP0000764137 MDP0000134992 MDP0000254880 MDP0000014145 MDP0000189484 MDP0000424873 MDP0000261265 MDP0000805369 MDP0000049467 MDP0000208962 MDP0000246271 MDP0000244986 MDP0000199257 MDP0000922476 MDP0000272128 MDP0000374501 MDP0000170847 MDP0000149154 MDP0000198343 MDP0000305592 MDP0000583065 MDP0000426029
MDP0000308563 MDP0000938099 MDP0000827256 MDP0000164330 MDP0000232602 MDP0000221177 MDP0000300658 MDP0000828392 MDP0000157627 MDP0000145321 MDP0000176105 MDP0000940828 MDP0000473817 MDP0000423329 MDP0000866013 MDP0000220246 MDP0000203318 MDP0000755567 MDP0000358354 MDP0000486576 MDP0000426363 MDP0000319941 MDP0000340790 MDP0000177416 MDP0000295257
MDP0000128506 MDP0000342840 MDP0000170922 MDP0000604518 MDP0000259642 MDP0000173477 MDP0000707191 MDP0000175962 MDP0000190783 MDP0000200709 MDP0000312433 MDP0000317113 MDP0000270674 MDP0000419194 MDP0000266107 MDP0000214577 MDP0000202657 MDP0000237129 MDP0000365847 MDP0000947478 MDP0000226913 MDP0000146618 MDP0000330473 MDP0000319367 MDP0000211019
MDP0000240474 MDP0000127798 MDP0000261115 MDP0000193660 MDP0000156440 MDP0000130252 MDP0000309179 MDP0000297560 MDP0000771545 MDP0000523831 MDP0000726292 MDP0000256423 MDP0000541877 MDP0000387146 MDP0000817203 MDP0000713493 MDP0000365920 MDP0000193144 MDP0000877166 MDP0000282021 MDP0000274451 MDP0000793710 MDP0000426531 MDP0000824458 MDP0000270414
MDP0000137471 MDP0000759984 MDP0000893755 MDP0000255375 MDP0000479020 MDP0000306549 MDP0000178350 MDP0000145997 MDP0000716675 MDP0000891893 MDP0000219802 MDP0000834158 MDP0000206298 MDP0000203047 MDP0000173138 MDP0000245567 MDP0000270577 MDP0000445749 MDP0000757970 MDP0000420172 MDP0000268967 MDP0000510228 MDP0000635834 MDP0000840293 MDP0000184279
MDP0000815966 MDP0000296716 MDP0000903928 MDP0000441018 MDP0000624964 MDP0000208213 MDP0000358637 MDP0000259439 MDP0000788581 MDP0000280185 MDP0000565228 MDP0000282203 MDP0000795740 MDP0000320690 MDP0000256021 MDP0000216267 MDP0000266869 MDP0000897504 MDP0000122217 MDP0000930755 MDP0000188369 MDP0000222004 MDP0000575203 MDP0000347760 MDP0000235575
MDP0000928223 MDP0000128052 MDP0000266472 MDP0000265669 MDP0000365840 MDP0000705510 MDP0000143289 MDP0000171878 MDP0000306640 MDP0000140984 MDP0000149492 MDP0000158938 MDP0000323050 MDP0000333135 MDP0000305147 MDP0000188553 MDP0000397306 MDP0000297753 MDP0000629527 MDP0000875181 MDP0000145690 MDP0000322624 MDP0000306452 MDP0000200603 MDP0000244800
MDP0000679523 MDP0000219819 MDP0000753736 MDP0000710467 MDP0000761516 MDP0000291802 MDP0000154113 MDP0000501768 MDP0000137816 MDP0000353053 MDP0000843767 MDP0000260097 MDP0000186550 MDP0000136037 MDP0000134252 MDP0000318564 MDP0000858108 MDP0000595961 MDP0000250080 MDP0000596998 MDP0000141136 MDP0000125820 MDP0000320951 MDP0000301533 MDP0000257056
MDP0000293368 MDP0000670846 MDP0000271405 MDP0000493758 MDP0000214675 MDP0000189674 MDP0000010587 MDP0000138477 MDP0000745312 MDP0000119010 MDP0000253102 MDP0000155887 MDP0000296113 MDP0000446835 MDP0000172855 MDP0000296542 MDP0000316421 MDP0000911132 MDP0000188563 MDP0000697636 MDP0000278448 MDP0000169921 MDP0000308395 MDP0000528375 MDP0000293297
MDP0000486687 MDP0000512495 MDP0000256847 MDP0000238252 MDP0000841489 MDP0000201240 MDP0000324559 MDP0000296516 MDP0000299709 MDP0000241561 MDP0000191099 MDP0000161816 MDP0000230991 MDP0000912491 MDP0000255807 MDP0000156895 MDP0000402444 MDP0000289945 MDP0000936042 MDP0000214747 MDP0000123144 MDP0000218048 MDP0000318859 MDP0000280749 MDP0000185796
MDP0000722904 MDP0000198536 MDP0000338940 MDP0000222283 MDP0000946683 MDP0000314128 MDP0000252703 MDP0000812001 MDP0000511636 MDP0000289241 MDP0000171170 MDP0000187455 MDP0000251594 MDP0000668914 MDP0000141774 MDP0000278222 MDP0000149417 MDP0000350866 MDP0000352118 MDP0000248098 MDP0000292706 MDP0000286554 MDP0000188085 MDP0000254795 MDP0000309670
MDP0000243377 MDP0000611555 MDP0000196196 MDP0000206088 MDP0000304573 MDP0000128792 MDP0000193465 MDP0000523939 MDP0000319736 MDP0000278313 MDP0000232165 MDP0000266172 MDP0000122296 MDP0000250523 MDP0000276358 MDP0000362305 MDP0000227461 MDP0000389984 MDP0000499527 MDP0000270950 MDP0000802026 MDP0000213564 MDP0000152639 MDP0000167101 MDP0000250127
MDP0000256115 MDP0000441017 MDP0000260981 MDP0000748981 MDP0000178548 MDP0000163597 MDP0000311542 MDP0000824836 MDP0000230618 MDP0000898493 MDP0000317674 MDP0000305450 MDP0000021998 MDP0000142478 MDP0000149770 MDP0000293406 MDP0000262252 MDP0000170418 MDP0000602146 MDP0000157034 MDP0000234163 MDP0000396787 MDP0000360865 MDP0000297550 MDP0000268498
MDP0000454898 MDP0000161505 MDP0000294443 MDP0000299182 MDP0000319226 MDP0000181535 MDP0000336612 MDP0000866270 MDP0000135842 MDP0000192139 MDP0000653903 MDP0000225491 MDP0000465728 MDP0000283910 MDP0000284896 MDP0000295142 MDP0000206691 MDP0000289418 MDP0000659459 MDP0000224712 MDP0000122563 MDP0000340624 MDP0000317414 MDP0000159166 MDP0000299616
MDP0000337790 MDP0000303933 MDP0000271970 MDP0000280176 MDP0000899203 MDP0000250869 MDP0000197294 MDP0000738532 MDP0000394374 MDP0000183176 MDP0000180043 MDP0000269252 MDP0000456271 MDP0000128664 MDP0000160174 MDP0000179186 MDP0000273079 MDP0000258125 MDP0000313789 MDP0000783034 MDP0000847771 MDP0000459281 MDP0000137440 MDP0000176158 MDP0000281346
MDP0000201499 MDP0000118740 MDP0000903089 MDP0000132420 MDP0000130270 MDP0000218957 MDP0000197971 MDP0000334067 MDP0000206034 MDP0000210081 MDP0000230868 MDP0000662094 MDP0000351717 MDP0000199795 MDP0000177425 MDP0000241249 MDP0000119406 MDP0000410437 MDP0000132426 MDP0000648733 MDP0000474142 MDP0000358459 MDP0000354313 MDP0000237988 MDP0000133929
MDP0000120285 MDP0000311088 MDP0000209399 MDP0000246935 MDP0000148212 MDP0000554360 MDP0000330033 MDP0000222430 MDP0000214002 MDP0000907344 MDP0000625291 MDP0000311697 MDP0000149301 MDP0000221157 MDP0000752388 MDP0000067999 MDP0000277571 MDP0000181621 MDP0000129006 MDP0000903740 MDP0000138344 MDP0000529903 MDP0000301441 MDP0000154138 MDP0000512800
MDP0000830882 MDP0000123894 MDP0000898346 MDP0000870406 MDP0000736762 MDP0000259076 MDP0000250821 MDP0000910939 MDP0000888080 MDP0000172147 MDP0000819805 MDP0000810262 MDP0000213896 MDP0000167288 MDP0000197983 MDP0000607797 MDP0000162755 MDP0000153786 MDP0000321160 MDP0000296792 MDP0000680057 MDP0000182455 MDP0000142975 MDP0000511770 MDP0000430814
MDP0000865079 MDP0000080604 MDP0000258944 MDP0000225400 MDP0000197833 MDP0000320894 MDP0000137159 MDP0000189244 MDP0000135121 MDP0000740927 MDP0000189774 MDP0000385446 MDP0000186104 MDP0000244574 MDP0000145084 MDP0000202750 MDP0000322119 MDP0000270675 MDP0000189048 MDP0000289843 MDP0000145269 MDP0000626628 MDP0000153362 MDP0000697565 MDP0000162515
MDP0000355291 MDP0000774395 MDP0000281773 MDP0000229641 MDP0000224544 MDP0000238096 MDP0000197812 MDP0000370017 MDP0000220463 MDP0000226600 MDP0000321913 MDP0000464529 MDP0000138268 MDP0000168054 MDP0000282151 MDP0000169057 MDP0000318241 MDP0000206009 MDP0000134573 MDP0000212359 MDP0000305882 MDP0000851495 MDP0000182036 MDP0000163505 MDP0000146594
MDP0000044392 MDP0000270132 MDP0000687921 MDP0000300924 MDP0000300726 MDP0000157029 MDP0000126248 MDP0000302456 MDP0000420878 MDP0000527590 MDP0000135858 MDP0000285978 MDP0000297791 MDP0000158340 MDP0000298575 MDP0000298515 MDP0000191472 MDP0000138684 MDP0000731480 MDP0000219007 MDP0000120812 MDP0000161742 MDP0000368235 MDP0000206189 MDP0000237793
MDP0000770872 MDP0000218055 MDP0000228702 MDP0000644858 MDP0000150162 MDP0000250207 MDP0000561399 MDP0000498229 MDP0000167358 MDP0000219303 MDP0000320763 MDP0000249171 MDP0000160762 MDP0000276427 MDP0000755511 MDP0000279892 MDP0000184324 MDP0000209739 MDP0000898074 MDP0000331176 MDP0000295793 MDP0000650457 MDP0000127732 MDP0000604285 MDP0000186381
MDP0000123104 MDP0000255764 MDP0000778925 MDP0000747045 MDP0000217554 MDP0000692633 MDP0000167424 MDP0000611602 MDP0000178901 MDP0000205873 MDP0000240477 MDP0000205695 MDP0000937404 MDP0000348617 MDP0000140963 MDP0000265706 MDP0000279204 MDP0000192308 MDP0000126175 MDP0000281264 MDP0000291283 MDP0000177256 MDP0000714778 MDP0000231350 MDP0000301925
MDP0000069231 MDP0000161037 MDP0000345464 MDP0000304608 MDP0000145229 MDP0000257671 MDP0000174305 MDP0000270398 MDP0000133648 MDP0000786039 MDP0000123562 MDP0000599603 MDP0000222057 MDP0000119038 MDP0000148287 MDP0000812230 MDP0000711591 MDP0000452919 MDP0000301320 MDP0000211316 MDP0000555107 MDP0000203024 MDP0000244949 MDP0000203359 MDP0000241307
MDP0000587654 MDP0000134241 MDP0000143829 MDP0000142206 MDP0000180107 MDP0000261904 MDP0000010610 MDP0000300854 MDP0000840316 MDP0000850723 MDP0000123799 MDP0000121332 MDP0000155949 MDP0000147986 MDP0000148571 MDP0000127019 MDP0000233164 MDP0000232111 MDP0000296871 MDP0000119199 MDP0000161510 MDP0000229544 MDP0000280382 MDP0000294973 MDP0000321365
MDP0000173611 MDP0000313798 MDP0000188579 MDP0000941885 MDP0000343876 MDP0000860403 MDP0000162428 MDP0000576795 MDP0000164154 MDP0000212263 MDP0000132478 MDP0000769681 MDP0000222602 MDP0000179835 MDP0000314253 MDP0000201089 MDP0000153353 MDP0000139731 MDP0000125963 MDP0000320052 MDP0000790128 MDP0000511151 MDP0000491107 MDP0000302481 MDP0000286665
MDP0000359938 MDP0000182297 MDP0000292999 MDP0000725999 MDP0000479478 MDP0000144806 MDP0000118922 MDP0000343597 MDP0000203688 MDP0000238616 MDP0000273669 MDP0000560645 MDP0000746790 MDP0000134513 MDP0000302838 MDP0000498429 MDP0000143085 MDP0000289280 MDP0000302445 MDP0000754101 MDP0000347859 MDP0000156231 MDP0000807487 MDP0000148457 MDP0000130010
MDP0000241718 MDP0000761683 MDP0000162834 MDP0000436308 MDP0000451269 MDP0000386460 MDP0000872094 MDP0000311951 MDP0000210434 MDP0000413824 MDP0000257107 MDP0000260377 MDP0000192014 MDP0000129665 MDP0000779733 MDP0000306712 MDP0000154950 MDP0000167136 MDP0000451740 MDP0000280093 MDP0000918616 MDP0000163684 MDP0000842702 MDP0000912146 MDP0000206285
